Pathway: Flagellar assembly - Rhizorhabdus wittichii RW1
KEGG pathway swi02040
Organism: Rhizorhabdus wittichii RW1 (Prokaryotes > Bacteria > Alphaproteobacteria > Rhizorhabdus)
Genes are placed on KEGG's reference pathway by orthology. The organism may not use every step.
Class: Cellular Processes > Cell motility

Genes
  Swit_1286: flagellar hook-basal body complex subunit FliE [K02408]
  Swit_1287: flagellar M-ring protein FliF [K02409]
  Swit_1288: flagellar motor switch protein FliG [K02410]
  Swit_1289: hypothetical protein [K02411]
  Swit_1290: ATPase, FliI/YscN family [K02412; EC 7.4.2.8]
  Swit_1292: flagellar hook-length control protein [K02414]
  Swit_1293: flagellar basal body-associated protein FliL [K02415]
  Swit_1458: flagellar motor switch protein FliM [K02416]
  Swit_1459: flagellar motor switch protein FliN [K02417]
  Swit_1460: hypothetical protein [K02418]
  Swit_0217: flagellar biosynthetic protein FliP [K02419]
  Swit_0216: flagellar biosynthetic protein FliQ [K02420]
  Swit_0215: flagellar biosynthetic protein FliR [K02421]
  Swit_1279: flagellar biosynthesis protein FlhA [K02400]
  Swit_0214: type III secretion exporter [K02401]
  Swit_1274: hypothetical protein [K02386]
  Swit_1271: flagellar basal-body rod protein FlgB [K02387]
  Swit_1270: flagellar basal-body rod protein FlgC [K02388]
  Swit_1269: flagellar hook capping protein [K02389]
  Swit_1268: flagellar basal body FlaE domain protein [K02390]
  Swit_1267: flagellar basal-body rod protein FlgF [K02391]
  Swit_1266: flagellar basal-body rod protein FlgG [K02392]
  Swit_1265: flagellar L-ring protein [K02393]
  Swit_1264: flagellar P-ring protein [K02394]
  Swit_1263: Rod binding-like protein [K02395]
  Swit_1262: flagellar hook-associated protein FlgK [K02396]
  Swit_1261: flagellin domain protein [K02397]
  Swit_1283: flagellin domain protein [K02406]
  Swit_1284: flagellin domain protein [K02406]
  Swit_0213: flagellar hook-associated 2 domain protein [K02407]
  Swit_0212: Flagellin-specific chaperone FliS-like protein [K02422]
  Swit_1260: Flagellar motor component-like protein [K02556]
  Swit_1272: MotA/TolQ/ExbB proton channel [K02556]
  Swit_1259: OmpA/MotB domain protein [K02557]
  Swit_1275: putative anti-sigma-28 factor, FlgM [K02398]
  Swit_0431: RNA polymerase, sigma 70 subunit, RpoD [K03086]
  Swit_2907: RNA polymerase, sigma 54 subunit, RpoN [K03092]
  Swit_1285: sigma54 specific transcriptional regulator, Fis family [K10943]
  Swit_1281: RNA polymerase, sigma 28 subunit, FliA/WhiG [K02405]
